Campylobacter jejuni subsp. jejuni NCTC12109

Carbohydrate-active enzymes of this genome, by CAZy family (locus or protein name [GenBank protein]).
Taxonomy ID: 32022
Lineage: cellular organisms; Bacteria; Pseudomonadati; Campylobacterota; Epsilonproteobacteria; Campylobacterales; Campylobacteraceae; Campylobacter; Campylobacter jejuni
Glycoside Hydrolases (GH) in 3 proteins; GlycosylTransferases (GT) in 25 proteins; Carbohydrate Esterases (CE) in 1 proteins; Carbohydrate-Binding Modules (CBM) in 2 proteins

GH23 (1): NCTC12109_00839 (SlT) [VEJ00855.1]
GH23+CBM50 (1): NCTC12109_00649 (MltD) [VEJ00670.1]
GHnc (1): NCTC12109_01515 [VEJ01513.1]
GT2 (5): NCTC12109_01124 (PglI) [VEJ01129.1]; NCTC12109_01132 (Hyad_1) [VEJ01137.1]; NCTC12109_01141 (WaaV) [VEJ01146.1]; NCTC12109_01134 (Kfoc_2) [VEJ01139.1]; NCTC12109_01428 [VEJ01427.1]
GT2+CBM47 (1): NCTC12109_01426 (Hyad_2) [VEJ01425.1]
GT2+GT2 (1): NCTC12109_01131 (Kfoc_1) [VEJ01136.1]
GT4 (3): NCTC12109_01123 (PglJ) [VEJ01128.1]; NCTC12109_01125 (PglH) [VEJ01130.1]; NCTC12109_01121 (PglA) [VEJ01126.1]
GT9 (2): NCTC12109_01142 (WaaF) [VEJ01147.1]; NCTC12109_01129 (WaaC) [VEJ01134.1]
GT19 (1): NCTC12109_00281 (LpxB) [VEJ00319.1]
GT28 (1): NCTC12109_01035 (MurG) [VEJ01040.1]
GT30 (1): NCTC12109_00710 (KdtA) [VEJ00731.1]
GT42 (1): NCTC12109_01135 [VEJ01140.1]
GT51 (1): NCTC12109_00508 (PbpA) [VEJ00534.1]
GT66 (1): NCTC12109_01122 (PglB) [VEJ01127.1]
GT82 (2): NCTC12109_01138 (fragment) [VEJ01143.1]; NCTC12109_01133 [VEJ01138.1]
GT107+GT107 (1): NCTC12109_01407 [VEJ01406.1]
GT119 (2): NCTC12109_01274 (MrdB) [VEJ01277.1]; NCTC12109_01034 (FtsW) [VEJ01039.1]
GTnc (2): NCTC12109_01429 [VEJ01428.1]; NCTC12109_01306 [VEJ01307.1]
CE11 (1): NCTC12109_00134 (LpxC) [VEJ00173.1]